# Arginine biosynthesis - Deefgea piscis
KEGG pathway dee00220
Organism: Deefgea piscis (Prokaryotes > Bacteria > Betaproteobacteria > Deefgea)
Projected from a reference pathway through KEGG orthologs, so not all of it need apply to this organism.
Class: Metabolism > Amino acid metabolism

[Arginine biosynthesis, ornithine => arginine (module M00844, complete in this genome)]
1. Carbamoyl phosphate + L-Ornithine => L-Citrulline. Carbamoyl phosphate + L-Ornithine <=> Orthophosphate + L-Citrulline (R01398, EC 2.1.3.3). Catalysed by ornithine carbamoyltransferase: argF (HQN60_10015).
2. L-Citrulline + L-Aspartate => N-(L-Arginino)succinate. ATP + L-Citrulline + L-Aspartate <=> AMP + Diphosphate + N-(L-Arginino)succinate (R01954, EC 6.3.4.5). Catalysed by argininosuccinate synthase: HQN60_10005.
3. N-(L-Arginino)succinate => L-Arginine + Fumarate. N-(L-Arginino)succinate <=> Fumarate + L-Arginine (R01086, EC 4.3.2.1). Catalysed by argininosuccinate lyase: argH (HQN60_06585).

[Ornithine-ammonia cycle (module M00978, partly present)]
1. Ammonia => L-Glutamine. ATP + L-Glutamate + Ammonia <=> ADP + Orthophosphate + L-Glutamine (R00253, EC 6.3.1.2). Catalysed by glutamine synthetase: glnA (HQN60_01485), HQN60_07385.
2. L-Glutamine => Carbamoyl phosphate. 2 ATP + L-Glutamine + HCO3- + H2O <=> 2 ADP + Orthophosphate + L-Glutamate + Carbamoyl phosphate (R00575, EC 6.3.5.5). Catalysed by carbamoyl-phosphate synthase large subunit: carB (HQN60_11335); carbamoyl-phosphate synthase small subunit: carA (HQN60_11330).
3. Carbamoyl phosphate => L-Citrulline. Reaction R01398 (argF), as in step 1 of module M00844.
4. L-Citrulline => N-(L-Arginino)succinate. Reaction R01954 (HQN60_10005), as in step 2 of module M00844.
5. N-(L-Arginino)succinate => L-Arginine. Reaction R01086 (argH), as in step 3 of module M00844.
6. L-Arginine => CO2 + Ammonia. Reaction R13308. No gene is listed for this step.

[Ornithine biosynthesis, glutamate => ornithine (module M00028, partly present)]
1. L-Glutamate => N-Acetyl-L-glutamate. Acetyl-CoA + L-Glutamate <=> CoA + N-Acetyl-L-glutamate (R00259, EC 2.3.1.1). Catalysed by glutamate N-acetyltransferase / amino-acid N-acetyltransferase: argJ (HQN60_12960); amino-acid N-acetyltransferase: argA (HQN60_04375).
2. N-Acetyl-L-glutamate => N-Acetyl-L-glutamate 5-phosphate. ATP + N-Acetyl-L-glutamate <=> ADP + N-Acetyl-L-glutamate 5-phosphate (R02649, EC 2.7.2.8). Catalysed by acetylglutamate kinase: argB (HQN60_07660).
3. N-Acetyl-L-glutamate 5-phosphate => N-Acetyl-L-glutamate 5-semialdehyde. N-Acetyl-L-glutamate 5-semialdehyde + Orthophosphate + NADP+ <=> N-Acetyl-L-glutamate 5-phosphate + NADPH + H+ (R03443, EC 1.2.1.38). Catalysed by N-acetyl-gamma-glutamyl-phosphate reductase: HQN60_03290.
4. N-Acetyl-L-glutamate 5-semialdehyde => N-Acetylornithine. Reaction R02283. No gene is listed for this step.
5. N-Acetylornithine <=> L-Ornithine. N-Acetylornithine + L-Glutamate <=> L-Ornithine + N-Acetyl-L-glutamate (R02282, EC 2.3.1.35). Catalysed by glutamate N-acetyltransferase / amino-acid N-acetyltransferase: argJ.

[Further reactions]
  L-Glutamate <=> Ammonia. L-Glutamate + NAD+ + H2O <=> 2-Oxoglutarate + Ammonia + NADH + H+ (R00243, EC 1.4.1.2). Catalysed by glutamate dehydrogenase: HQN60_13730.
  L-Glutamine => Ammonia. L-Glutamine + H2O <=> L-Glutamate + Ammonia (R00256, EC 3.5.1.2, 6.3.5.5). Catalysed by glutaminase: glsA (HQN60_09810); carbamoyl-phosphate synthase large subunit: carB; carbamoyl-phosphate synthase small subunit: carA.
  2-Oxoglutarate => L-Glutamate. L-Alanine + 2-Oxoglutarate <=> Pyruvate + L-Glutamate (R00258, EC 2.6.1.2). Catalysed by alanine-synthesizing transaminase: HQN60_09250.

[Modules complete in this genome]
  Arginine biosynthesis, ornithine => arginine (M00844)
